Cell wall organisation > hemicellulose > arabinogalactan > biosynthesis > beta-1,6-galactosyltransferase
Miscanthus sinensis, MapMan bin assignment (PLAZA 5.0)

Identifier: 21.2.5.1.2
Parent bin: Cell wall organisation > hemicellulose > arabinogalactan > biosynthesis

Genes assigned to this bin (10):
Misin03G243600, Misin05G331200, Misin06G328300, Misin09G026100, Misin09G026200, Misin09G026700, Misin09G028900, Misin10G021800, Misin11G135500, Misin11G135600
